Phosphatidylethanolamine biosynthesis in Nonomuraea solani

Class: Phospholipid metabolism. Proteins placed by automatic annotation (unreviewed entries).

Sub-pathway: phosphatidylethanolamine from CDP-diacylglycerol
Step 2 of 2: phosphatidylserine decarboxylase (EC 4.1.1.65). Genes: psd (SAMN05444920_11721, A0A1H6ERV8)
  a 1,2-diacyl-sn-glycero-3-phospho-L-serine + H(+) = a 1,2-diacyl-sn-glycero-3-phosphoethanolamine + CO2 [RHEA:20828]
